One subsystem of Pseudomonas chlororaphis (jmcamza/biotech-strains-gems), a genome-scale metabolic model of Pseudomonas chlororaphis: 6 reactions and 11 genes.
The model file names no subsystems; reactions are grouped by the subsystem or pathway that their identifiers have in BiGG, VMH, KEGG or MetaCyc, so a group may be only a fragment of its pathway.

1. Glutamine synthetase, EC 6.3.1.2
   ATP + L-Glutamate + Ammonium -> ADP + L-Glutamine + H+ + Phosphate  (cytosol)
   Genes: WP_007929953.1 or WP_009048287.1 or WP_009051380.1 or WP_016702522.1

2. Glutaminase, EC 6.3.5.5
   L-Glutamine + H2O -> L-Glutamate + Ammonium  (cytosol)
   Genes: WP_009048121.1 or WP_009048849.1

3. Glutamate Decarboxylase, EC 4.1.1.15
   L-Glutamate + H+ -> 4-Aminobutanoate + CO2  (cytosol)
   Genes: WP_009046779.1

4. Glutamate dehydrogenase  NAD, EC 1.4.1.4
   L-Glutamate + H2O + NAD+ -> 2-Oxoglutarate + H+ + NADH + Ammonium  (cytosol)
   Genes: WP_038632101.1

5. Glutamate dehydrogenase (NADP), EC 1.4.1.4
   L-Glutamate + H2O + NADP+ <-> 2-Oxoglutarate + H+ + NADPH + Ammonium  (cytosol)
   Genes: WP_038635244.1

6. Glutamate synthase (NADPH), EC 1.4.1.13
   2-Oxoglutarate + L-Glutamine + H+ + NADPH -> 2 L-Glutamate + NADP+  (cytosol)
   Genes: WP_007925837.1 and WP_009041827.1

Genes: WP_007929953.1, WP_009048287.1, WP_009051380.1, WP_016702522.1, WP_009046779.1, WP_038632101.1, WP_038635244.1, WP_009048121.1, WP_009048849.1, WP_007925837.1, WP_009041827.1

Subsystem: Glutamate metabolism